A KEGG organism pathway
Organism: Geobacillus zalihae (Prokaryotes > Bacteria > Bacilli > Geobacillus)
The steps and any description are KEGG's general ones. This genome's genes are matched to them by orthology.

[Genes]
  mutS (IC807_02145): DNA mismatch repair protein MutS [K03555]
  IC807_09630: endonuclease MutS2 [K07456]
  mutL (IC807_02150): DNA mismatch repair endonuclease MutL [K03572]
  pcrA (IC807_15040): DNA helicase PcrA [K03657; EC 5.6.2.4]
  IC807_08125: exodeoxyribonuclease VII large subunit [K03601; EC 3.1.11.6]
  IC807_08120: exodeoxyribonuclease VII small subunit [K03602; EC 3.1.11.6]
  recJ (IC807_09045): single-stranded-DNA-specific exonuclease RecJ [K07462; EC 3.1.-.-]
  ssb (IC807_12025): single-stranded DNA-binding protein [K03111]
  ssb (IC807_13395): single-stranded DNA-binding protein [K03111]
  dnaE (IC807_09935): DNA polymerase III subunit alpha [K02337; EC 2.7.7.7]
  IC807_01895: PolC-type DNA polymerase III [K03763; EC 2.7.7.7]
  dnaN (IC807_13490): DNA polymerase III subunit beta [K02338; EC 2.7.7.7]
  dnaX (IC807_13590): DNA polymerase III subunit gamma/tau [K02343; EC 2.7.7.7]
  holA (IC807_08710): DNA polymerase III subunit delta [K02340; EC 2.7.7.7]
  holB (IC807_13655): DNA polymerase III subunit delta' [K02341; EC 2.7.7.7]
  IC807_03140: 3'-5' exonuclease [K02342; EC 2.7.7.7]
  ligA (IC807_15045): NAD-dependent DNA ligase LigA [K01972; EC 6.5.1.2]

The pathway described above: Mismatch repair - Geobacillus zalihae
KEGG pathway gza03430
Class: Genetic Information Processing > Replication and repair
